Organism: Penicilliopsis zonata CBS 506.65. Proteins placed by automatic annotation (unreviewed entries).

Sub-pathway: FMN from riboflavin (ATP route)
Step 1 of 1: riboflavin kinase (EC 2.7.1.26). Genes: ASPZODRAFT_136498 (A0A1L9S802)
  riboflavin + ATP = FMN + ADP + H(+) [RHEA:14357]

Pathway: FMN biosynthesis (cofactor biosynthesis) in Penicilliopsis zonata CBS 506.65.
